Selenocompound metabolism - Raineyella fluvialis
KEGG pathway rain00450
Organism: Raineyella fluvialis (Prokaryotes > Bacteria > Actinomycetota > Raineyella)
Genes are placed on KEGG's reference pathway by orthology. The organism may not use every step.
Class: Metabolism > Metabolism of other amino acids

Reactions:
  L-Seryl-tRNA(Sec) + Selenophosphoric acid => L-Selenocysteinyl-tRNA(Sec). L-Seryl-tRNA(Sec) + Selenophosphoric acid <=> L-Selenocysteinyl-tRNA(Sec) + Orthophosphate (R08219, EC 2.9.1.1). Catalysed by L-seryl-tRNA(Ser) seleniumtransferase: Rai3103_14850.
  Selenate => Adenylyl selenate. ATP + Selenate <=> Diphosphate + Adenylyl selenate (R04929, EC 2.7.7.4). Catalysed by sulfate adenylyltransferase subunit 1: Rai3103_14460; sulfate adenylyltransferase subunit 2: cysD (Rai3103_14455).
  L-Selenocysteine => L-Selenocystathionine. O-Phosphorylhomoserine + L-Selenocysteine <=> L-Selenocystathionine + Orthophosphate (R04944, EC 2.5.1.48). Catalysed by cystathionine gamma-synthase: Rai3103_16145.
  L-Selenomethionine => Selenomethionyl-tRNA(Met). ATP + L-Selenomethionine + tRNA(Met) <=> AMP + Diphosphate + Selenomethionyl-tRNA(Met) (R04773, EC 6.1.1.10). Catalysed by methionyl-tRNA synthetase: Rai3103_01120.
  L-Selenocysteine => L-Selenocystathionine. O-Succinyl-L-homoserine + L-Selenocysteine <=> L-Selenocystathionine + Succinate (R04946, EC 2.5.1.48). Catalysed by cystathionine gamma-synthase: Rai3103_16145.
